Tetrahydrofolate interconversion in Planctopirus limnophila DSM 3776

Class: One-carbon metabolism. Proteins placed by automatic annotation (unreviewed entries).

Member: glycine hydroxymethyltransferase (EC 2.1.2.1). Genes: glyA (Plim_2187, D5SMV8)
  (6R)-5,10-methylene-5,6,7,8-tetrahydrofolate + glycine + H2O = (6S)-5,6,7,8-tetrahydrofolate + L-serine [RHEA:15481]
Member: methylenetetrahydrofolate reductase (NADH) (EC 1.5.1.54); methylenetetrahydrofolate reductase [NAD(P)H] (EC 1.5.1.20). Genes: Plim_3996 (D5SY14)
  (6S)-5-methyl-5,6,7,8-tetrahydrofolate + NAD(+) = (6R)-5,10-methylene-5,6,7,8-tetrahydrofolate + NADH + H(+) [RHEA:19821]
Member: methylenetetrahydrofolate dehydrogenase (NADP(+)) (EC 1.5.1.5); methenyltetrahydrofolate cyclohydrolase (EC 3.5.4.9). Genes: folD (Plim_3436, D5SUW3)
  (6R)-5,10-methylene-5,6,7,8-tetrahydrofolate + NADP(+) = (6R)-5,10-methenyltetrahydrofolate + NADPH [RHEA:22812]
  (6R)-5,10-methenyltetrahydrofolate + H2O = (6R)-10-formyltetrahydrofolate + H(+) [RHEA:23700]
